Iron-sulfur cluster biosynthesis in Clostridium pasteurianum DSM 525 = ATCC 6013

Class: Cofactor biosynthesis. Proteins placed by automatic annotation (unreviewed entries).

Member: cysteine desulfurase (EC 2.8.1.7). Genes: iscS3 (CLPA_c21540, A0A0H3J427)
  (sulfur carrier)-H + L-cysteine = (sulfur carrier)-SH + L-alanine [RHEA:43892]
